Organism: Ceratocystis platani. Proteins placed by automatic annotation (unreviewed entries).

Sub-pathway: L-valine from pyruvate
Step 1 of 4: acetolactate synthase (EC 2.2.1.6). Genes: ILV2 (CFO_g5363, A0A0F8BJ49)
  2 pyruvate + H(+) = (2S)-2-acetolactate + CO2 [RHEA:25249]
Step 3 of 4: dihydroxy-acid dehydratase (EC 4.2.1.9). Genes: ILV3 (CFO_g3427, A0A0F8CU15)
  (2R)-2,3-dihydroxy-3-methylbutanoate = 3-methyl-2-oxobutanoate + H2O [RHEA:24809]
  (2R,3R)-2,3-dihydroxy-3-methylpentanoate = (S)-3-methyl-2-oxopentanoate + H2O [RHEA:27694]
Step 3 of 4: dihydroxy-acid dehydratase (EC 4.2.1.9). Genes: CFO_g4588 (A0A0F8B0S0)
  (2R,3R)-2,3-dihydroxy-3-methylpentanoate = (S)-3-methyl-2-oxopentanoate + H2O [RHEA:27694]
  (2R)-2,3-dihydroxy-3-methylbutanoate = 3-methyl-2-oxobutanoate + H2O [RHEA:24809]

Not placed at a step:
Other members. Genes: ILV6 (CFO_g4791, A0A0F8B0D5), ilv-2 (CFO_g1669, A0A0F8DJ74)

Pathway: L-valine biosynthesis (amino-acid biosynthesis) in Ceratocystis platani.
